One subsystem of Path2Models BMID000000142066, a genome-scale metabolic model of Naumovozyma dairenensis (strain ATCC 10597 / BCRC 20456 / CBS 421 / NBRC 0211 / NRRL Y-12639): 8 reactions and 8 genes.
The model assigns no subsystems; reactions are grouped by the KEGG pathway of their KEGG reaction, so a group may be only a fragment of its pathway. Arrows are two-way because the pipeline did not curate directions.

1. 4-aminobutanal:NAD+ 1-oxidoreductase, EC 1.2.1.-, 1.2.1.19, 1.2.1.3
   H2O + 4-ammoniobutanal + NAD(+) <-> 2 H(+) + NADH(2-) + 4-aminobutanoate  (intracellular)
   Genes: ALD4 [NDAI_0A08890] or ALD6 [NDAI_0E02900] or ALD5 [NDAI_0E04930]
   KEGG R02549

2. 3-aminopropanal:NAD+ oxidoreductase, EC 1.2.1.-, 1.2.1.19, 1.2.1.3, 1.2.1.5, 1.2.1.8
   H2O + 3-ammoniopropanal + NAD(+) <-> 2 H(+) + NADH(2-) + beta-alanine zwitterion  (intracellular)
   Genes: ALD4 [NDAI_0A08890] or ALD6 [NDAI_0E02900] or ALD5 [NDAI_0E04930]
   KEGG R00904

3. beta-alanine:2-oxoglutarate aminotransferase, EC 2.6.1.19, 2.6.1.55
   3-oxopropanoate + L-glutamate <-> beta-alanine zwitterion + 2-oxoglutarate  (intracellular)
   Genes: UGA1 [NDAI_0D03850]
   KEGG R00908

4. (R)-Pantoate:beta-alanine ligase (AMP-forming), EC 6.3.2.1
   H(+) + diphosphate(3-) + AMP + (R)-pantothenate <-> beta-alanine zwitterion + ATP + (R)-pantoate  (intracellular)
   Genes: PAN6 [NDAI_0F00320]
   KEGG R02473

5. L-aspartate 1-carboxy-lyase (beta-alanine-forming), EC 4.1.1.11, 4.1.1.15
   H(+) + L-aspartate(1-) <-> CO(2) + beta-alanine zwitterion  (intracellular)
   Genes: GAD1 [NDAI_0K00690]
   KEGG R00489

6. L-Alanine:3-oxopropanoate aminotransferase, EC 2.6.1.18
   3-oxopropanoate + L-alanine zwitterion <-> beta-alanine zwitterion + pyruvate  (intracellular)
   Genes: UGA1 [NDAI_0D03850]
   KEGG R00907

7. S-adenosylmethioninamine:spermidine 3-aminopropyltransferase, EC 2.5.1.16, 2.5.1.22
   H(+) + 5'-S-methyl-5'-thioadenosine + spermine(4+) <-> spermidine(3+) + S-adenosylmethioninaminium  (intracellular)
   Genes: SPE3 [NDAI_0A07920]
   KEGG R02869

8. R03158, EC 3.1.2.4
   H(+) + CoA + 3-hydroxypropanoate <-> 3-hydroxypropanoyl-CoA(4-) + H2O  (intracellular)
   Genes: EHD3 [NDAI_0A05710]
   KEGG R03158

Genes: ALD4, ALD6, ALD5, SPE3, EHD3, UGA1, PAN6, GAD1

Subsystem: beta-Alanine metabolism